Organism: Homo sapiens

Components:
1. PHKG2 (Phosphorylase b kinase gamma catalytic chain, liver/testis isoform, UniProt P15735)
2. PHKA2 (Phosphorylase b kinase regulatory subunit alpha, liver isoform, UniProt P46019)
3. PHKA1 (Phosphorylase b kinase regulatory subunit alpha, skeletal muscle isoform, UniProt P46020)
4. PHKG1 (Phosphorylase b kinase gamma catalytic chain, skeletal muscle/heart isoform, UniProt Q16816)
5. FAM171B (Protein FAM171B, UniProt Q6P995)
6. PHKB (Phosphorylase b kinase regulatory subunit beta, UniProt Q93100)

hu.MAP: huMAP3_00123.1
Evidence: machine learning method evidence used in automatic assertion (ECO:0008004)

Complex: Predicted complex FAM171B-PHKA1-PHKA2-PHKB and others
Complex Portal accession: CPX-13886